Folate transport and metabolism - Metapseudomonas lalkuanensis
KEGG pathway plal04981
Organism: Metapseudomonas lalkuanensis (Prokaryotes > Bacteria > other Gammaproteobacteria > Metapseudomonas)
Genes are placed on KEGG's reference pathway by orthology. The organism may not use every step.
Class: Organismal Systems > Digestive system

Genes
* FXN65_26740: 5-formyltetrahydrofolate cyclo-ligase [K01934; EC 6.3.3.2]
* FXN65_01180: dihydrofolate reductase [K00287; EC 1.5.1.3]
* FXN65_02130: serine hydroxymethyltransferase [K00600; EC 2.1.2.1]
* FXN65_04140: serine hydroxymethyltransferase [K00600; EC 2.1.2.1]
* FXN65_20160: hypothetical protein [K00600; EC 2.1.2.1]
* FXN65_20190: serine hydroxymethyltransferase [K00600; EC 2.1.2.1]
* FXN65_21000: serine hydroxymethyltransferase [K00600; EC 2.1.2.1]
* FXN65_01150: thymidylate synthase [K00560; EC 2.1.1.45]
* metH (FXN65_17825): methionine synthase [K00548; EC 2.1.1.13]
